# Amino acid metabolism > biosynthesis > glutamate family > glutamate-derived amino acids > ornithine > N-acetylglutamate kinase

Organism: Solanum lycopersicum
Source: MapMan bin assignment (PLAZA 5.0)

Genes assigned to this bin (1):
- NAGK (N-acetylglutamate kinase)

Identifier: 4.1.1.1.1.2
Parent bin: Amino acid metabolism > biosynthesis > glutamate family > glutamate-derived amino acids > ornithine
